Pathway: Glycine, serine and threonine metabolism - Argentina anserina (silverweed cinquefoil)
KEGG pathway aans00260
Organism: Argentina anserina (silverweed cinquefoil) (Eukaryotes > Plants > Eudicots > Rose family)
The steps and any description are KEGG's general ones. This genome's genes are matched to them by orthology.
Only part of this genome's gene assignments is listed here.
Class: Metabolism > Amino acid metabolism

## Threonine biosynthesis, aspartate => homoserine => threonine (module M00018, complete in this genome)
1) L-Aspartate => 4-Phospho-L-aspartate. ATP + L-Aspartate <=> ADP + 4-Phospho-L-aspartate (R00480, EC 2.7.2.4). Catalysed by aspartate kinase: 126792866, 126800992; bifunctional aspartokinase / homoserine dehydrogenase 1: 126785216.
2) 4-Phospho-L-aspartate => L-Aspartate 4-semialdehyde. L-Aspartate 4-semialdehyde + Orthophosphate + NADP+ <=> 4-Phospho-L-aspartate + NADPH + H+ (R02291, EC 1.2.1.11). Catalysed by aspartate-semialdehyde dehydrogenase: 126789885.
3) L-Aspartate 4-semialdehyde <=> L-Homoserine. L-Homoserine + NAD+ <=> L-Aspartate 4-semialdehyde + NADH + H+ (R01773, EC 1.1.1.3). Catalysed by bifunctional aspartokinase / homoserine dehydrogenase 1: 126785216. Alternatively: L-Homoserine + NADP+ <=> L-Aspartate 4-semialdehyde + NADPH + H+ (R01775, EC 1.1.1.3). Catalysed by bifunctional aspartokinase / homoserine dehydrogenase 1: 126785216.
4) L-Homoserine => O-Phospho-L-homoserine. ATP + L-Homoserine <=> ADP + O-Phospho-L-homoserine (R01771, EC 2.7.1.39). Catalysed by homoserine kinase: 126783664.
5) O-Phospho-L-homoserine => L-Threonine. O-Phospho-L-homoserine + H2O <=> L-Threonine + Orthophosphate (R01466, EC 4.2.3.1). Catalysed by threonine synthase: 126799182.

## Serine biosynthesis, glycerate-3P => serine (module M00020, partly present)
1) 3-Phospho-D-glycerate <=> 3-Phosphonooxypyruvate. Reaction R01513.
2) 3-Phosphonooxypyruvate <=> O-Phospho-L-serine. O-Phospho-L-serine + 2-Oxoglutarate <=> 3-Phosphonooxypyruvate + L-Glutamate (R04173, EC 2.6.1.52). Catalysed by phosphoserine aminotransferase: 126782226.
3) O-Phospho-L-serine => L-Serine. O-Phospho-L-serine + H2O <=> L-Serine + Orthophosphate (R00582, EC 3.1.3.3). Catalysed by phosphoserine phosphatase: 126794288.

## Glycine cleavage system (module M00621, partly present)
1) Glycine + Lipoylprotein <=> [Protein]-S8-aminomethyldihydrolipoyllysine + CO2 (R03425, EC 1.4.4.2). Catalysed by glycine cleavage system P protein (glycine dehydrogenase): 126785378.
2) [Protein]-S8-aminomethyldihydrolipoyllysine + Tetrahydrofolate <=> Dihydrolipoylprotein + 5,10-Methylenetetrahydrofolate + Ammonia (R04125, EC 2.1.2.10). Catalysed by glycine cleavage system T protein (aminomethyltransferase): 126786676.
3) Dihydrolipoylprotein => Lipoylprotein. Reaction R03815.
4) From the substrate of step 2: Glycine + Tetrahydrofolate => Ammonia + 5,10-Methylenetetrahydrofolate. Glycine + Tetrahydrofolate + NAD+ <=> 5,10-Methylenetetrahydrofolate + Ammonia + CO2 + NADH + H+ (R01221, EC 1.4.1.27). Catalysed by glycine cleavage system P protein (glycine dehydrogenase): 126785378; glycine cleavage system T protein (aminomethyltransferase): 126786676.

## Further reactions
* Sarcosine => Glycine. Sarcosine + H2O + Oxygen <=> Glycine + Formaldehyde + Hydrogen peroxide (R00610, EC 1.5.3.1). Catalysed by sarcosine oxidase / L-pipecolate oxidase: 126784455.
* Betaine aldehyde => Betaine. Betaine aldehyde + NAD+ + H2O <=> Betaine + NADH + 2 H+ (R02565, EC 1.2.1.8). Catalysed by betaine-aldehyde dehydrogenase: 126793128; aldehyde dehydrogenase family 7 member A1: 126804059.
* Betaine aldehyde => Betaine. Betaine aldehyde + NADP+ + H2O <=> Betaine + NADPH + 2 H+ (R02566, EC 1.2.1.8). Catalysed by betaine-aldehyde dehydrogenase: 126793128; aldehyde dehydrogenase family 7 member A1: 126804059.
* L-Threonine <=> Glycine. L-Threonine <=> Glycine + Acetaldehyde (R00751, EC 4.1.2.48). Catalysed by threonine aldolase: 126797628.
* Aminoacetone => Methylglyoxal. Aminoacetone + H2O + Oxygen <=> Methylglyoxal + Ammonia + Hydrogen peroxide (R02529, EC 1.4.3.21). Catalysed by primary-amine oxidase: 126791647, 126794443.
* Glycine <=> Glyoxylate. Glycine + 2-Oxoglutarate <=> Glyoxylate + L-Glutamate (R00372, EC 2.6.1.4, 2.6.1.44). Catalysed by alanine-glyoxylate transaminase / (R)-3-amino-2-methylpropionate-pyruvate transaminase: 126783038, 126801237; alanine-glyoxylate transaminase / serine-glyoxylate transaminase / serine-pyruvate transaminase: 126787670; glutamate--glyoxylate aminotransferase: 126792906.
* Glycine <=> L-Allothreonine. L-Allothreonine <=> Glycine + Acetaldehyde (R06171, EC 4.1.2.48). Catalysed by threonine aldolase: 126797628.
* L-Serine <=> Hydroxypyruvate. L-Serine + Pyruvate <=> Hydroxypyruvate + L-Alanine (R00585, EC 2.6.1.51). Catalysed by alanine-glyoxylate transaminase / serine-glyoxylate transaminase / serine-pyruvate transaminase: 126787670.
* L-Serine <=> Glycine. L-Serine + Glyoxylate <=> Hydroxypyruvate + Glycine (R00588, EC 2.6.1.45). Catalysed by alanine-glyoxylate transaminase / serine-glyoxylate transaminase / serine-pyruvate transaminase: 126787670.
* L-Serine <=> D-Serine (R00589, EC 5.1.1.18). Catalysed by serine racemase: 126794533.
* L-Serine => L-Tryptophan. L-Serine + Indoleglycerol phosphate <=> L-Tryptophan + D-Glyceraldehyde 3-phosphate + H2O (R02722, EC 4.2.1.20). Catalysed by tryptophan synthase beta chain: 126799566.
* D-Glycerate <=> Hydroxypyruvate. D-Glycerate + NAD+ <=> Hydroxypyruvate + NADH + H+ (R01388, EC 1.1.1.29, 1.1.1.81). Catalysed by glycerate dehydrogenase: 126795921; glyoxylate/hydroxypyruvate reductase: 126802508.
* D-Glycerate <=> Hydroxypyruvate. D-Glycerate + NADP+ <=> Hydroxypyruvate + NADPH + H+ (R01392, EC 1.1.1.79, 1.1.1.81). Catalysed by glyoxylate/hydroxypyruvate reductase: 126802508.
* D-Glycerate => 3-Phospho-D-glycerate. ATP + D-Glycerate <=> ADP + 3-Phospho-D-glycerate (R01514, EC 2.7.1.31). Catalysed by D-glycerate 3-kinase: 126801263.
* 2-Phospho-D-glycerate <=> 3-Phospho-D-glycerate (R01518, EC 5.4.2.11, 5.4.2.12). Catalysed by 2,3-bisphosphoglycerate-dependent phosphoglycerate mutase: 126794537; 2,3-bisphosphoglycerate-independent phosphoglycerate mutase: 126797568; 2,3-bisphosphoglycerate-dependent phosphoglycerate mutase: 126790462.

## Modules complete in this genome
* Threonine biosynthesis, aspartate => homoserine => threonine (M00018)
